Folate transport and metabolism - Leptothrix cholodnii
KEGG pathway lch04981
Organism: Leptothrix cholodnii (Prokaryotes > Bacteria > Betaproteobacteria > Leptothrix)
The steps and any description are KEGG's general ones. This genome's genes are matched to them by orthology.
Class: Organismal Systems > Digestive system

Genes
- Lcho_0115: 5-formyltetrahydrofolate cyclo-ligase [K01934; EC 6.3.3.2]
- Lcho_1259: Dihydrofolate reductase [K00287; EC 1.5.1.3]
- Lcho_2927: Glycine hydroxymethyltransferase [K00600; EC 2.1.2.1]
- Lcho_1260: Thymidylate synthase [K00560; EC 2.1.1.45]
- Lcho_3268: homocysteine S-methyltransferase [K00548; EC 2.1.1.13]
- Lcho_3270: methionine synthase [K00548; EC 2.1.1.13]
